A KEGG organism pathway
Organism: Trichoderma reesei RUT C-30 (Eukaryotes > Fungi > Ascomycetes > Sordariomycetes)
Derived from the reference map by orthology, which does not show that the pathway is active here.

Reaction sequence 1
(1) L-Ornithine <=> L-Glutamate 5-semialdehyde. L-Ornithine + 2-Oxoglutarate <=> L-Glutamate 5-semialdehyde + L-Glutamate (R00667, EC 2.6.1.13). Catalysed by ornithine--oxo-acid transaminase: M419DRAFT_138585.
(2) L-Glutamate 5-semialdehyde <=> (S)-1-Pyrroline-5-carboxylate. L-Glutamate 5-semialdehyde <=> (S)-1-Pyrroline-5-carboxylate + H2O (R03314). Non-enzymatic.
(3) (S)-1-Pyrroline-5-carboxylate <=> L-Proline. L-Proline + NAD+ <=> (S)-1-Pyrroline-5-carboxylate + NADH + H+ (R01248, EC 1.5.1.2). Catalysed by pyrroline-5-carboxylate reductase: M419DRAFT_70634, M419DRAFT_72340. Alternatively: L-Proline + NADP+ <=> (S)-1-Pyrroline-5-carboxylate + NADPH + H+ (R01251, EC 1.5.1.2). Catalysed by pyrroline-5-carboxylate reductase: M419DRAFT_70634, M419DRAFT_72340.
(4) L-Proline => (S)-1-Pyrroline-5-carboxylate. L-Proline + Quinone <=> (S)-1-Pyrroline-5-carboxylate + Hydroquinone (R01253, EC 1.5.5.2). Catalysed by proline dehydrogenase: M419DRAFT_106167.

Reaction sequence 2
(1) L-Glutamate => L-Glutamyl 5-phosphate. ATP + L-Glutamate <=> ADP + L-Glutamyl 5-phosphate (R00239, EC 2.7.2.11). Catalysed by glutamate 5-kinase: M419DRAFT_94151.
(2) L-Glutamyl 5-phosphate => L-Glutamate 5-semialdehyde. L-Glutamate 5-semialdehyde + Orthophosphate + NADP+ <=> L-Glutamyl 5-phosphate + NADPH + H+ (R03313, EC 1.2.1.41). Catalysed by glutamate-5-semialdehyde dehydrogenase: M419DRAFT_67364.
(3) L-Glutamate 5-semialdehyde <=> (S)-1-Pyrroline-5-carboxylate. L-Glutamate 5-semialdehyde <=> (S)-1-Pyrroline-5-carboxylate + H2O (R03314). Non-enzymatic.
(4) (S)-1-Pyrroline-5-carboxylate <=> L-Proline. Reaction R01251 (M419DRAFT_70634, M419DRAFT_72340), as in step 3 of reaction sequence 1.

Reaction sequence 3
(1) L-Arginine => L-Ornithine. L-Arginine + H2O <=> L-Ornithine + Urea (R00551, EC 3.5.3.1). Catalysed by arginase: M419DRAFT_138930.
(2) L-Ornithine => Putrescine. L-Ornithine <=> Putrescine + CO2 (R00670, EC 4.1.1.17). Catalysed by ornithine decarboxylase: M419DRAFT_97943.

Reaction sequence 4 (genes listed for only part of it)
(1) L-Arginine => Agmatine. Reaction R00566. No gene is listed for this step.
(2) Agmatine => Putrescine. Reaction R01157. No gene is listed for this step.
(3) New starting compound: S-Adenosyl-L-methionine => S-Adenosylmethioninamine. S-Adenosyl-L-methionine + H+ <=> S-Adenosylmethioninamine + CO2 (R00178, EC 4.1.1.50). Catalysed by S-adenosylmethionine decarboxylase: M419DRAFT_77220.
(4) S-Adenosylmethioninamine + Putrescine => Spermidine. S-Adenosylmethioninamine + Putrescine <=> 5'-Methylthioadenosine + Spermidine (R01920, EC 2.5.1.16). Catalysed by spermidine synthase: M419DRAFT_99341.

Further reactions
- N4-Acetylaminobutanal => 4-Acetamidobutanoate. N4-Acetylaminobutanal + NAD+ + H2O <=> 4-Acetamidobutanoate + NADH + H+ (R05050, EC 1.2.1.3). Catalysed by aldehyde dehydrogenase (NAD+): M419DRAFT_102498, M419DRAFT_24878, M419DRAFT_35855, M419DRAFT_77442.
- L-Glutamate 5-semialdehyde => L-Glutamate. L-Glutamate 5-semialdehyde + NADP+ + H2O <=> L-Glutamate + NADPH + H+ (R13148, EC 1.2.1.88). Catalysed by 1-pyrroline-5-carboxylate dehydrogenase: M419DRAFT_27041.
- 4-Guanidinobutanamide => 4-Guanidinobutanoate. 4-Guanidinobutanamide + H2O <=> 4-Guanidinobutanoate + Ammonia (R03180, EC 3.5.1.4). Catalysed by amidase: M419DRAFT_102495, M419DRAFT_10609, M419DRAFT_111527, M419DRAFT_136571, M419DRAFT_139546, M419DRAFT_143253, M419DRAFT_27066, M419DRAFT_34146, M419DRAFT_91489, M419DRAFT_91732.
- Agmatine => N-Carbamoylputrescine. Agmatine + H2O <=> N-Carbamoylputrescine + Ammonia (R01416, EC 3.5.3.12). Catalysed by agmatine deiminase: M419DRAFT_102903.
- 4-Aminobutyraldehyde => 4-Aminobutanoate. 4-Aminobutyraldehyde + NADP+ + H2O <=> 4-Aminobutanoate + NADPH + H+ (R01986, EC 1.2.1.3). Catalysed by aldehyde dehydrogenase (NAD+): M419DRAFT_102498, M419DRAFT_24878, M419DRAFT_35855, M419DRAFT_77442.
- 4-Aminobutyraldehyde => 4-Aminobutanoate. 4-Aminobutyraldehyde + NAD+ + H2O <=> 4-Aminobutanoate + NADH + H+ (R02549, EC 1.2.1.3). Catalysed by aldehyde dehydrogenase (NAD+): M419DRAFT_102498, M419DRAFT_24878, M419DRAFT_35855, M419DRAFT_77442.
- L-Glutamate 5-semialdehyde => L-Glutamate. L-Glutamate 5-semialdehyde + NAD+ + H2O <=> L-Glutamate + NADH + H+ (R00245, EC 1.2.1.88). Catalysed by 1-pyrroline-5-carboxylate dehydrogenase: M419DRAFT_27041.
- (S)-1-Pyrroline-5-carboxylate => L-Glutamate. (S)-1-Pyrroline-5-carboxylate + NAD+ + 2 H2O <=> L-Glutamate + NADH + H+ (R00707, EC 1.2.1.88). Catalysed by 1-pyrroline-5-carboxylate dehydrogenase: M419DRAFT_27041.
- L-Proline => Hydroxyproline. L-Proline + 2-Oxoglutarate + Oxygen <=> Hydroxyproline + Succinate + CO2 (R01252, EC 1.14.11.2). Catalysed by prolyl 4-hydroxylase: M419DRAFT_10287, M419DRAFT_35896.
- L-1-Pyrroline-3-hydroxy-5-carboxylate => Hydroxyproline. Hydroxyproline + NAD+ <=> L-1-Pyrroline-3-hydroxy-5-carboxylate + NADH + H+ (R03291, EC 1.5.1.2). Catalysed by pyrroline-5-carboxylate reductase: M419DRAFT_70634, M419DRAFT_72340.
- L-1-Pyrroline-3-hydroxy-5-carboxylate => Hydroxyproline. Hydroxyproline + NADP+ <=> L-1-Pyrroline-3-hydroxy-5-carboxylate + NADPH + H+ (R03293, EC 1.5.1.2). Catalysed by pyrroline-5-carboxylate reductase: M419DRAFT_70634, M419DRAFT_72340.
- L-4-Hydroxyglutamate semialdehyde => L-erythro-4-Hydroxyglutamate. L-erythro-4-Hydroxyglutamate + NADH + H+ <=> L-4-Hydroxyglutamate semialdehyde + NAD+ + H2O (R05051, EC 1.2.1.88). Catalysed by 1-pyrroline-5-carboxylate dehydrogenase: M419DRAFT_27041.
- L-erythro-4-Hydroxyglutamate => (4R)-4-Hydroxy-2-oxoglutarate. L-erythro-4-Hydroxyglutamate + 2-Oxoglutarate <=> (4R)-4-Hydroxy-2-oxoglutarate + L-Glutamate (R05052, EC 2.6.1.1). Catalysed by aspartate aminotransferase, cytoplasmic: M419DRAFT_135904; aspartate aminotransferase, mitochondrial: M419DRAFT_114383.
- (4R)-4-Hydroxy-2-oxoglutarate => Glyoxylate + Pyruvate. (4R)-4-Hydroxy-2-oxoglutarate <=> Pyruvate + Glyoxylate (R00471, EC 4.1.3.16). Catalysed by 4-hydroxy-2-oxoglutarate aldolase: M419DRAFT_129606, M419DRAFT_131928, M419DRAFT_141790, M419DRAFT_88777.
- L-1-Pyrroline-3-hydroxy-5-carboxylate => L-erythro-4-Hydroxyglutamate. L-1-Pyrroline-3-hydroxy-5-carboxylate + NAD+ + 2 H2O <=> L-erythro-4-Hydroxyglutamate + NADH + H+ (R04444, EC 1.2.1.88). Catalysed by 1-pyrroline-5-carboxylate dehydrogenase: M419DRAFT_27041.
- L-1-Pyrroline-3-hydroxy-5-carboxylate => L-erythro-4-Hydroxyglutamate. L-1-Pyrroline-3-hydroxy-5-carboxylate + NADP+ + 2 H2O <=> L-erythro-4-Hydroxyglutamate + NADPH + H+ (R04445, EC 1.2.1.88). Catalysed by 1-pyrroline-5-carboxylate dehydrogenase: M419DRAFT_27041.
- D-Proline => 1-Pyrroline-2-carboxylate. D-Proline + Oxygen <=> 1-Pyrroline-2-carboxylate + Hydrogen peroxide (R02894, EC 1.4.3.3). Catalysed by D-amino-acid oxidase: M419DRAFT_103660, M419DRAFT_72306.
- cis-3-Hydroxy-L-proline => 1-Pyrroline-2-carboxylate. cis-3-Hydroxy-L-proline <=> 1-Pyrroline-2-carboxylate + H2O (R11625, EC 4.2.1.171). Catalysed by cis-L-3-hydroxyproline dehydratase: M419DRAFT_74960.

Other genes on the map
- M419DRAFT_126479: Arginase/deacetylase [K25365; EC 3.5.3.7, 3.5.3.10]
- M419DRAFT_71481: agmatinase precursor [K25365; EC 3.5.3.7, 3.5.3.10]

Compounds on the reference map, across all species
Peptide; S-Adenosyl-L-methionine; Pyruvate; L-Glutamate; Glyoxylate; L-Arginine; L-Ornithine; Urea; Putrescine; L-Proline; Agmatine; Sarcosine; p-Coumaroyl-CoA; Creatine; Spermidine; 4-Aminobutanoate; Feruloyl-CoA; 5-Aminopentanoate; N-Carbamoylputrescine; L-Aspartate 4-semialdehyde; Nitric oxide; 4-Aminobutyraldehyde; Guanidinoacetate; Spermine; D-Proline; Creatinine; Homocarnosine; 1,3-Diaminopropane; 4-Guanidinobutanoate; N-Carbamoylsarcosine; 5-Amino-2-oxopentanoic acid; S-Adenosylmethioninamine; Hydroxyproline; L-Glutamate 5-semialdehyde; N-Acetyl-L-glutamate 5-semialdehyde; Nopaline; Phosphocreatine; N-Methylhydantoin; 4-Guanidinobutanal; N-Acetylputrescine; 4-Acetamidobutanoate; 4-Guanidinobutanamide; Phosphoguanidinoacetate; L-Glutamyl 5-phosphate; N2-Succinyl-L-arginine; Norspermidine; N2-Succinyl-L-ornithine; 1-Pyrroline-2-carboxylate; 5-Guanidino-2-oxopentanoate; (S)-1-Pyrroline-5-carboxylate; Octopine; L-1-Pyrroline-3-hydroxy-5-carboxylate; trans-3-Hydroxy-L-proline; N-Succinyl-L-glutamate; N-Succinyl-L-glutamate 5-semialdehyde; N(omega)-Hydroxyarginine; N4-Acetylaminobutanal; L-4-Hydroxyglutamate semialdehyde; L-Arginine phosphate; (4R)-4-Hydroxy-2-oxoglutarate; L-erythro-4-Hydroxyglutamate; Feruloylputrescine; gamma-L-Glutamylputrescine; gamma-Glutamyl-gamma-aminobutyraldehyde; 4-(L-gamma-Glutamylamino)butanoate; Carboxyspermidine; Carboxynorspermidine; p-Coumaroylputrescine; cis-3-Hydroxy-L-proline; N1-(3-Aminopropyl)agmatine; N1-[(S)-3-amino-3-carboxypropyl]agmatine

This pathway is Arginine and proline metabolism - Trichoderma reesei RUT C-30.
KEGG pathway trr00330
Class: Metabolism > Amino acid metabolism

Modules complete in this genome
- Polyamine biosynthesis, arginine => ornithine => putrescine (M00134)
- Proline biosynthesis, glutamate => proline (M00015)
- Proline degradation, proline => glutamate (M00970)
- Proline metabolism (M00972)

Related pathways
- Citrate cycle (TCA cycle); Arginine biosynthesis; Alanine, aspartate and glutamate metabolism; Glycine, serine and threonine metabolism; Cysteine and methionine metabolism; Lysine degradation; beta-Alanine metabolism; D-Amino acid metabolism; Glutathione metabolism; Glyoxylate and dicarboxylate metabolism; Butanoate metabolism; Pantothenate and CoA biosynthesis
